Organism: Sisymbrium irio
Source: PlantRegMap
Method: promoter motif matches that lie in conserved elements or pass the FunTFBS conservation filter

Targets with a functional binding site (FunTFBS) (3):
676737106, 676760854, 676782912

Targets with a motif in a conserved element (41):
676708384, 676709410, 676712752, 676715642, 676719452, 676724240, 676726404, 676728778, 676734600, 676737464, 676738146, 676739630, 676740284, 676742088, 676749164, 676749224, 676751140, 676751908, 676758382, 676759842, 676759844, 676760926, 676763134, 676764826, 676766270,
676766640, 676767208, 676771664, 676772714, 676773472, 676776678, 676779850, 676780712, 676781314, 676788536, 676789274, 676789464, 676791046, 676792582, 676792710, 676793986

Regulon: 676735130 targets
